Propanoate degradation in Vibrio mytili

Class: Organic acid metabolism. Proteins placed by automatic annotation (unreviewed entries).

Member: aconitate hydratase (EC 4.2.1.3); 2-methylisocitrate dehydratase (EC 4.2.1.99). Genes: SU60_11360 (A0A0C3DHD1)
  citrate = D-threo-isocitrate [RHEA:10336]
  (2S,3R)-3-hydroxybutane-1,2,3-tricarboxylate = 2-methyl-cis-aconitate + H2O [RHEA:17941]
Member: methylisocitrate lyase (EC 4.1.3.30). Genes: prpB (SU60_19735, A0A0C3E4J9)
  (2S,3R)-3-hydroxybutane-1,2,3-tricarboxylate = pyruvate + succinate [RHEA:16809]
